AMP biosynthesis via salvage pathway in Methylocapsa palsarum

Class: Purine metabolism. Proteins placed by automatic annotation (unreviewed entries).

Sub-pathway: AMP from ADP
Step 1 of 1: adenylate kinase (EC 2.7.4.3). Genes: adk (SAMN05444581_105147, A0A1I3YCY9)
  AMP + ATP = 2 ADP [RHEA:12973]

Sub-pathway: AMP from adenine
Step 1 of 1: adenine phosphoribosyltransferase (EC 2.4.2.7). Genes: apt (SAMN05444581_10648, A0A1I3YNS1)
  AMP + diphosphate = 5-phospho-alpha-D-ribose 1-diphosphate + adenine [RHEA:16609]
